Transport, extracellular in Eisenbergiella tayi ERR1022439 (part 1 of 2)
Subsystem of AGORA2 Eisenbergiella tayi ERR1022439, a genome-scale metabolic model of Eisenbergiella tayi ERR1022439, version 2.01. It holds 120 reactions and 181 genes.

- Acetaldehyde [extracellular space] <=> Acetaldehyde [cytosol]. Acetaldehyde Reversible Transport, no gene assigned.
- N-acetyl-D-glucosamine [extracellular space] + Phosphoenolpyruvate [cytosol] => N-acetyl-D-glucosamine 6-phosphate(2-) [cytosol] + Pyruvate [cytosol]. N-Acetyl-D-glucosamine transport via PEP:Pyr PTS (EC 2.7.1.69), encoded by ERR1022439.contigs.RAST.CDS.1641 and ERR1022439.contigs.RAST.CDS.1641 and unknown gene and (ERR1022439.contigs.RAST.CDS.7361 or ERR1022439.contigs.RAST.CDS.1643).
- Acetate [extracellular space] <=> Acetate [cytosol]. acetate transporter, no gene assigned.
- L-alanyl-L-aspartate [extracellular space] + ATP [cytosol] + H2O [cytosol] => ADP [cytosol] + L-alanyl-L-aspartate [cytosol] + H+ [cytosol] + phosphate [cytosol]. L-alanyl-L-aspartate transport via ABC system, encoded by (ERR1022439.contigs.RAST.CDS.4272 or ERR1022439.contigs.RAST.CDS.2660 or ERR1022439.contigs.RAST.CDS.5636 or ERR1022439.contigs.RAST.CDS.5532 or ERR1022439.contigs.RAST.CDS.5109 or ERR1022439.contigs.RAST.CDS.1365 or ERR1022439.contigs.RAST.CDS.4271 or ERR1022439.contigs.RAST.CDS.3392 or ERR1022439.contigs.RAST.CDS.5606) or (ERR1022439.contigs.RAST.CDS.2657 or ERR1022439.contigs.RAST.CDS.5604 or ERR1022439.contigs.RAST.CDS.5530 or ERR1022439.contigs.RAST.CDS.5638) or (ERR1022439.contigs.RAST.CDS.3391 or ERR1022439.contigs.RAST.CDS.4270 or ERR1022439.contigs.RAST.CDS.2659 or ERR1022439.contigs.RAST.CDS.5531 or ERR1022439.contigs.RAST.CDS.5635 or ERR1022439.contigs.RAST.CDS.5605 or ERR1022439.contigs.RAST.CDS.5108) or (ERR1022439.contigs.RAST.CDS.1361 or ERR1022439.contigs.RAST.CDS.3475) or (ERR1022439.contigs.RAST.CDS.4266 or ERR1022439.contigs.RAST.CDS.5634 or ERR1022439.contigs.RAST.CDS.2655 or ERR1022439.contigs.RAST.CDS.5533 or ERR1022439.contigs.RAST.CDS.3388 or ERR1022439.contigs.RAST.CDS.5602 or ERR1022439.contigs.RAST.CDS.7512).
- L-alanyl-L-glutamine [extracellular space] + ATP [cytosol] + H2O [cytosol] => ADP [cytosol] + L-alanyl-L-glutamine [cytosol] + H+ [cytosol] + phosphate [cytosol]. L-alanyl-L-glutamine transport via ABC system, encoded by (ERR1022439.contigs.RAST.CDS.2660 or ERR1022439.contigs.RAST.CDS.4272 or ERR1022439.contigs.RAST.CDS.5636 or ERR1022439.contigs.RAST.CDS.5532 or ERR1022439.contigs.RAST.CDS.5109 or ERR1022439.contigs.RAST.CDS.1365 or ERR1022439.contigs.RAST.CDS.4271 or ERR1022439.contigs.RAST.CDS.3392 or ERR1022439.contigs.RAST.CDS.5606) or (ERR1022439.contigs.RAST.CDS.5604 or ERR1022439.contigs.RAST.CDS.5530 or ERR1022439.contigs.RAST.CDS.5638 or ERR1022439.contigs.RAST.CDS.2657) or (ERR1022439.contigs.RAST.CDS.5605 or ERR1022439.contigs.RAST.CDS.5635 or ERR1022439.contigs.RAST.CDS.5108 or ERR1022439.contigs.RAST.CDS.5531 or ERR1022439.contigs.RAST.CDS.4270 or ERR1022439.contigs.RAST.CDS.3391 or ERR1022439.contigs.RAST.CDS.2659) or (ERR1022439.contigs.RAST.CDS.3475 or ERR1022439.contigs.RAST.CDS.1361) or (ERR1022439.contigs.RAST.CDS.5634 or ERR1022439.contigs.RAST.CDS.4266 or ERR1022439.contigs.RAST.CDS.3388 or ERR1022439.contigs.RAST.CDS.5533 or ERR1022439.contigs.RAST.CDS.7512 or ERR1022439.contigs.RAST.CDS.5602 or ERR1022439.contigs.RAST.CDS.2655).
- L-alanyl-L-glutamate [extracellular space] + ATP [cytosol] + H2O [cytosol] => ADP [cytosol] + L-alanyl-L-glutamate [cytosol] + H+ [cytosol] + phosphate [cytosol]. L-alanyl-L-glutamate transport via ABC system, encoded by (ERR1022439.contigs.RAST.CDS.4271 or ERR1022439.contigs.RAST.CDS.3392 or ERR1022439.contigs.RAST.CDS.5606 or ERR1022439.contigs.RAST.CDS.1365 or ERR1022439.contigs.RAST.CDS.2660 or ERR1022439.contigs.RAST.CDS.4272 or ERR1022439.contigs.RAST.CDS.5636 or ERR1022439.contigs.RAST.CDS.5532 or ERR1022439.contigs.RAST.CDS.5109) or (ERR1022439.contigs.RAST.CDS.5638 or ERR1022439.contigs.RAST.CDS.5604 or ERR1022439.contigs.RAST.CDS.5530 or ERR1022439.contigs.RAST.CDS.2657) or (ERR1022439.contigs.RAST.CDS.4270 or ERR1022439.contigs.RAST.CDS.3391 or ERR1022439.contigs.RAST.CDS.2659 or ERR1022439.contigs.RAST.CDS.5108 or ERR1022439.contigs.RAST.CDS.5635 or ERR1022439.contigs.RAST.CDS.5605 or ERR1022439.contigs.RAST.CDS.5531) or (ERR1022439.contigs.RAST.CDS.3475 or ERR1022439.contigs.RAST.CDS.1361) or (ERR1022439.contigs.RAST.CDS.7512 or ERR1022439.contigs.RAST.CDS.5602 or ERR1022439.contigs.RAST.CDS.3388 or ERR1022439.contigs.RAST.CDS.5533 or ERR1022439.contigs.RAST.CDS.2655 or ERR1022439.contigs.RAST.CDS.4266 or ERR1022439.contigs.RAST.CDS.5634).
- L-alanylglycine [extracellular space] + ATP [cytosol] + H2O [cytosol] => ADP [cytosol] + L-alanylglycine [cytosol] + H+ [cytosol] + phosphate [cytosol]. L-alanylglycine transport via ABC system, encoded by (ERR1022439.contigs.RAST.CDS.5109 or ERR1022439.contigs.RAST.CDS.5532 or ERR1022439.contigs.RAST.CDS.5636 or ERR1022439.contigs.RAST.CDS.2660 or ERR1022439.contigs.RAST.CDS.4272 or ERR1022439.contigs.RAST.CDS.1365 or ERR1022439.contigs.RAST.CDS.5606 or ERR1022439.contigs.RAST.CDS.3392 or ERR1022439.contigs.RAST.CDS.4271) or (ERR1022439.contigs.RAST.CDS.2657 or ERR1022439.contigs.RAST.CDS.5638 or ERR1022439.contigs.RAST.CDS.5604 or ERR1022439.contigs.RAST.CDS.5530) or (ERR1022439.contigs.RAST.CDS.4270 or ERR1022439.contigs.RAST.CDS.3391 or ERR1022439.contigs.RAST.CDS.2659 or ERR1022439.contigs.RAST.CDS.5605 or ERR1022439.contigs.RAST.CDS.5635 or ERR1022439.contigs.RAST.CDS.5108 or ERR1022439.contigs.RAST.CDS.5531) or (ERR1022439.contigs.RAST.CDS.1361 or ERR1022439.contigs.RAST.CDS.3475) or (ERR1022439.contigs.RAST.CDS.5602 or ERR1022439.contigs.RAST.CDS.7512 or ERR1022439.contigs.RAST.CDS.5533 or ERR1022439.contigs.RAST.CDS.3388 or ERR1022439.contigs.RAST.CDS.2655 or ERR1022439.contigs.RAST.CDS.4266 or ERR1022439.contigs.RAST.CDS.5634).
- L-alanyl-L-histidine [extracellular space] + ATP [cytosol] + H2O [cytosol] => ADP [cytosol] + L-alanyl-L-histidine [cytosol] + H+ [cytosol] + phosphate [cytosol]. L-alanyl-L-histidine transport via ABC system, encoded by (ERR1022439.contigs.RAST.CDS.3392 or ERR1022439.contigs.RAST.CDS.5606 or ERR1022439.contigs.RAST.CDS.4271 or ERR1022439.contigs.RAST.CDS.5532 or ERR1022439.contigs.RAST.CDS.5636 or ERR1022439.contigs.RAST.CDS.5109 or ERR1022439.contigs.RAST.CDS.4272 or ERR1022439.contigs.RAST.CDS.2660 or ERR1022439.contigs.RAST.CDS.1365) or (ERR1022439.contigs.RAST.CDS.5638 or ERR1022439.contigs.RAST.CDS.5530 or ERR1022439.contigs.RAST.CDS.5604 or ERR1022439.contigs.RAST.CDS.2657) or (ERR1022439.contigs.RAST.CDS.2659 or ERR1022439.contigs.RAST.CDS.4270 or ERR1022439.contigs.RAST.CDS.3391 or ERR1022439.contigs.RAST.CDS.5108 or ERR1022439.contigs.RAST.CDS.5635 or ERR1022439.contigs.RAST.CDS.5605 or ERR1022439.contigs.RAST.CDS.5531) or (ERR1022439.contigs.RAST.CDS.1361 or ERR1022439.contigs.RAST.CDS.3475) or (ERR1022439.contigs.RAST.CDS.5634 or ERR1022439.contigs.RAST.CDS.4266 or ERR1022439.contigs.RAST.CDS.2655 or ERR1022439.contigs.RAST.CDS.7512 or ERR1022439.contigs.RAST.CDS.5602 or ERR1022439.contigs.RAST.CDS.5533 or ERR1022439.contigs.RAST.CDS.3388).
- L-alanyl-L-leucine [extracellular space] + ATP [cytosol] + H2O [cytosol] => ADP [cytosol] + L-alanyl-L-leucine [cytosol] + H+ [cytosol] + phosphate [cytosol]. L-alanyl-L-leucine transport via ABC system, encoded by (ERR1022439.contigs.RAST.CDS.4271 or ERR1022439.contigs.RAST.CDS.5606 or ERR1022439.contigs.RAST.CDS.3392 or ERR1022439.contigs.RAST.CDS.1365 or ERR1022439.contigs.RAST.CDS.2660 or ERR1022439.contigs.RAST.CDS.4272 or ERR1022439.contigs.RAST.CDS.5109 or ERR1022439.contigs.RAST.CDS.5636 or ERR1022439.contigs.RAST.CDS.5532) or (ERR1022439.contigs.RAST.CDS.5638 or ERR1022439.contigs.RAST.CDS.5604 or ERR1022439.contigs.RAST.CDS.5530 or ERR1022439.contigs.RAST.CDS.2657) or (ERR1022439.contigs.RAST.CDS.5531 or ERR1022439.contigs.RAST.CDS.5635 or ERR1022439.contigs.RAST.CDS.5605 or ERR1022439.contigs.RAST.CDS.5108 or ERR1022439.contigs.RAST.CDS.2659 or ERR1022439.contigs.RAST.CDS.3391 or ERR1022439.contigs.RAST.CDS.4270) or (ERR1022439.contigs.RAST.CDS.3475 or ERR1022439.contigs.RAST.CDS.1361) or (ERR1022439.contigs.RAST.CDS.4266 or ERR1022439.contigs.RAST.CDS.5634 or ERR1022439.contigs.RAST.CDS.2655 or ERR1022439.contigs.RAST.CDS.5533 or ERR1022439.contigs.RAST.CDS.3388 or ERR1022439.contigs.RAST.CDS.7512 or ERR1022439.contigs.RAST.CDS.5602).
- L-alanyl-L-threonine [extracellular space] + ATP [cytosol] + H2O [cytosol] => ADP [cytosol] + L-alanyl-L-threonine [cytosol] + H+ [cytosol] + phosphate [cytosol]. L-alanyl-L-threonine transport via ABC system, encoded by (ERR1022439.contigs.RAST.CDS.1365 or ERR1022439.contigs.RAST.CDS.5109 or ERR1022439.contigs.RAST.CDS.5636 or ERR1022439.contigs.RAST.CDS.5532 or ERR1022439.contigs.RAST.CDS.2660 or ERR1022439.contigs.RAST.CDS.4272 or ERR1022439.contigs.RAST.CDS.5606 or ERR1022439.contigs.RAST.CDS.3392 or ERR1022439.contigs.RAST.CDS.4271) or (ERR1022439.contigs.RAST.CDS.5638 or ERR1022439.contigs.RAST.CDS.5530 or ERR1022439.contigs.RAST.CDS.5604 or ERR1022439.contigs.RAST.CDS.2657) or (ERR1022439.contigs.RAST.CDS.5635 or ERR1022439.contigs.RAST.CDS.5108 or ERR1022439.contigs.RAST.CDS.5605 or ERR1022439.contigs.RAST.CDS.5531 or ERR1022439.contigs.RAST.CDS.4270 or ERR1022439.contigs.RAST.CDS.3391 or ERR1022439.contigs.RAST.CDS.2659) or (ERR1022439.contigs.RAST.CDS.1361 or ERR1022439.contigs.RAST.CDS.3475) or (ERR1022439.contigs.RAST.CDS.4266 or ERR1022439.contigs.RAST.CDS.5634 or ERR1022439.contigs.RAST.CDS.2655 or ERR1022439.contigs.RAST.CDS.5533 or ERR1022439.contigs.RAST.CDS.3388 or ERR1022439.contigs.RAST.CDS.5602 or ERR1022439.contigs.RAST.CDS.7512).
- L-alanine [extracellular space] + Sodium [extracellular space] <=> L-alanine [cytosol] + Sodium [cytosol]. Alanine-Sodium symporter, encoded by ERR1022439.contigs.RAST.CDS.3626.
- Arbutin [extracellular space] + Phosphoenolpyruvate [cytosol] => Arbutin 6-phosphate [cytosol] + Pyruvate [cytosol]. arbutin transport via PEP:Pyr PTS, encoded by (ERR1022439.contigs.RAST.CDS.1643 or ERR1022439.contigs.RAST.CDS.7361) and unknown gene and (ERR1022439.contigs.RAST.CDS.1644 or ERR1022439.contigs.RAST.CDS.540) and (ERR1022439.contigs.RAST.CDS.540 or ERR1022439.contigs.RAST.CDS.1644) and (ERR1022439.contigs.RAST.CDS.540 or ERR1022439.contigs.RAST.CDS.1644).
- L-arabinose [extracellular space] + ATP [cytosol] + H2O [cytosol] => ADP [cytosol] + L-arabinose [cytosol] + H+ [cytosol] + phosphate [cytosol]. L-arabinose transport via ABC system (EC 3.6.3.17), encoded by ((ERR1022439.contigs.RAST.CDS.3061 or ERR1022439.contigs.RAST.CDS.6656 or ERR1022439.contigs.RAST.CDS.1071 or ERR1022439.contigs.RAST.CDS.4292 or ERR1022439.contigs.RAST.CDS.5789 or ERR1022439.contigs.RAST.CDS.6300 or ERR1022439.contigs.RAST.CDS.6849 or ERR1022439.contigs.RAST.CDS.4649 or ERR1022439.contigs.RAST.CDS.5087 or ERR1022439.contigs.RAST.CDS.5731 or ERR1022439.contigs.RAST.CDS.7424 or ERR1022439.contigs.RAST.CDS.576 or ERR1022439.contigs.RAST.CDS.2959 or ERR1022439.contigs.RAST.CDS.6351 or ERR1022439.contigs.RAST.CDS.5957 or ERR1022439.contigs.RAST.CDS.5799 or ERR1022439.contigs.RAST.CDS.6860 or ERR1022439.contigs.RAST.CDS.4933) and (ERR1022439.contigs.RAST.CDS.3855 or ERR1022439.contigs.RAST.CDS.1070 or ERR1022439.contigs.RAST.CDS.7472 or ERR1022439.contigs.RAST.CDS.3692 or ERR1022439.contigs.RAST.CDS.1262 or ERR1022439.contigs.RAST.CDS.1119 or ERR1022439.contigs.RAST.CDS.3055 or ERR1022439.contigs.RAST.CDS.6859 or ERR1022439.contigs.RAST.CDS.7008 or ERR1022439.contigs.RAST.CDS.5685 or ERR1022439.contigs.RAST.CDS.6299 or ERR1022439.contigs.RAST.CDS.3124 or ERR1022439.contigs.RAST.CDS.3419 or ERR1022439.contigs.RAST.CDS.2527 or ERR1022439.contigs.RAST.CDS.5296 or ERR1022439.contigs.RAST.CDS.5086 or ERR1022439.contigs.RAST.CDS.465 or ERR1022439.contigs.RAST.CDS.5798 or ERR1022439.contigs.RAST.CDS.5864 or ERR1022439.contigs.RAST.CDS.7093 or ERR1022439.contigs.RAST.CDS.3060 or ERR1022439.contigs.RAST.CDS.5956 or ERR1022439.contigs.RAST.CDS.5788) and (ERR1022439.contigs.RAST.CDS.1069 or ERR1022439.contigs.RAST.CDS.4609 or ERR1022439.contigs.RAST.CDS.5955 or ERR1022439.contigs.RAST.CDS.3054 or ERR1022439.contigs.RAST.CDS.7554 or ERR1022439.contigs.RAST.CDS.5085 or ERR1022439.contigs.RAST.CDS.5797)) or ERR1022439.contigs.RAST.CDS.2126.
- ATP [cytosol] + Biotin [extracellular space] + H2O [cytosol] => ADP [cytosol] + Biotin [cytosol] + H+ [cytosol] + phosphate [cytosol]. Biotin transport via ABC system, encoded by ERR1022439.contigs.RAST.CDS.6037.
- calcium(2+) [extracellular space] + H+ [cytosol] => calcium(2+) [cytosol] + H+ [extracellular space]. Calcium transport via proton antiport, irreversible, no gene assigned.
- ATP [cytosol] + Cadmium [cytosol] + H2O [cytosol] => ADP [cytosol] + Cadmium [extracellular space] + H+ [cytosol] + phosphate [cytosol]. cadmium transport out via ABC system (EC 3.6.3.3, 3.6.3.46), encoded by ERR1022439.contigs.RAST.CDS.6447 or ERR1022439.contigs.RAST.CDS.2446 or ERR1022439.contigs.RAST.CDS.5884 or ERR1022439.contigs.RAST.CDS.7265.
- cellobiose [extracellular space] + Phosphoenolpyruvate [cytosol] => 6-Phospho-beta-D-glucosyl-(1,4)-D-glucose [cytosol] + Pyruvate [cytosol]. cellobiose transport via PEPPyr PTS, encoded by unknown gene and ERR1022439.contigs.RAST.CDS.3406.
- ATP [cytosol] + L-cysteinylglycine [extracellular space] + H2O [cytosol] => ADP [cytosol] + L-cysteinylglycine [cytosol] + H+ [cytosol] + phosphate [cytosol]. L-cysteinylglycine transport via ABC system, encoded by (ERR1022439.contigs.RAST.CDS.4271 or ERR1022439.contigs.RAST.CDS.3392 or ERR1022439.contigs.RAST.CDS.5606 or ERR1022439.contigs.RAST.CDS.2660 or ERR1022439.contigs.RAST.CDS.4272 or ERR1022439.contigs.RAST.CDS.5532 or ERR1022439.contigs.RAST.CDS.5636 or ERR1022439.contigs.RAST.CDS.5109 or ERR1022439.contigs.RAST.CDS.1365) or (ERR1022439.contigs.RAST.CDS.5530 or ERR1022439.contigs.RAST.CDS.5604 or ERR1022439.contigs.RAST.CDS.5638 or ERR1022439.contigs.RAST.CDS.2657) or (ERR1022439.contigs.RAST.CDS.5108 or ERR1022439.contigs.RAST.CDS.5635 or ERR1022439.contigs.RAST.CDS.5605 or ERR1022439.contigs.RAST.CDS.5531 or ERR1022439.contigs.RAST.CDS.4270 or ERR1022439.contigs.RAST.CDS.3391 or ERR1022439.contigs.RAST.CDS.2659) or (ERR1022439.contigs.RAST.CDS.3475 or ERR1022439.contigs.RAST.CDS.1361) or (ERR1022439.contigs.RAST.CDS.2655 or ERR1022439.contigs.RAST.CDS.7512 or ERR1022439.contigs.RAST.CDS.5602 or ERR1022439.contigs.RAST.CDS.5533 or ERR1022439.contigs.RAST.CDS.3388 or ERR1022439.contigs.RAST.CDS.5634 or ERR1022439.contigs.RAST.CDS.4266).
- CO2 [extracellular space] <=> CO2 [cytosol]. CO2 Transporter via Diffusion, no gene assigned.
- Co2+ [cytosol] <=> Co2+ [extracellular space]. cobalt transport in/out via permease (no H+), encoded by ERR1022439.contigs.RAST.CDS.4633 or ERR1022439.contigs.RAST.CDS.264.
- chromate [cytosol] + H+ [extracellular space] <=> chromate [extracellular space] + H+ [cytosol]. chromate transport out via proton antiport, encoded by ERR1022439.contigs.RAST.CDS.5995.
- cytosine [extracellular space] + H+ [extracellular space] <=> cytosine [cytosol] + H+ [cytosol]. cytosine transport inout via proton symporter, encoded by unknown gene and ERR1022439.contigs.RAST.CDS.5867.
- meso-2,6-Diaminoheptanedioate [extracellular space] + ATP [cytosol] + H2O [cytosol] => meso-2,6-Diaminoheptanedioate [cytosol] + ADP [cytosol] + H+ [cytosol] + phosphate [cytosol]. M-diaminopimelic acid ABC transport, no gene assigned.
- laurate [extracellular space] <=> laurate [cytosol]. Fatty acid (dodecanoate) transport via facilitated irreversible diffusion, no gene assigned.
- ATP [cytosol] + Dextrin [extracellular space] + H2O [cytosol] => ADP [cytosol] + Dextrin [cytosol] + H+ [cytosol] + phosphate [cytosol]. Dextrin uptake via ABC transporter, no gene assigned.
- ATP [cytosol] + 2-deoxy-D-ribose [extracellular space] + H2O [cytosol] => ADP [cytosol] + 2-deoxy-D-ribose [cytosol] + H+ [cytosol] + phosphate [cytosol]. Deoxyribose transport via ABC system, encoded by unknown genes and ERR1022439.contigs.RAST.CDS.2514 and unknown gene.
- H+ [extracellular space] + D-lactate [extracellular space] <=> H+ [cytosol] + D-lactate [cytosol]. D-Lactate Transport via Proton Symport, no gene assigned.
- Ethanol [extracellular space] + H+ [extracellular space] <=> Ethanol [cytosol] + H+ [cytosol]. ethanol reversible transport via proton symport, no gene assigned.
- ATP [cytosol] + Fe2+ [extracellular space] + H2O [cytosol] => ADP [cytosol] + Fe2+ [cytosol] + H+ [cytosol] + phosphate [cytosol]. iron (II) transport via ABC system, encoded by ERR1022439.contigs.RAST.CDS.4220 or ERR1022439.contigs.RAST.CDS.2311 or ERR1022439.contigs.RAST.CDS.6618 or ERR1022439.contigs.RAST.CDS.4058.
- ATP [cytosol] + Fe3+ [extracellular space] + H2O [cytosol] => ADP [cytosol] + Fe3+ [cytosol] + H+ [cytosol] + phosphate [cytosol]. iron (III) transport via ABC system (EC 3.6.3.30), no gene assigned.
- Folate [extracellular space] + H+ [extracellular space] <=> Folate [cytosol] + H+ [cytosol]. Folate Transport via Proton Symport, no gene assigned.
- Formate [extracellular space] <=> Formate [cytosol]. formate transport via diffusion, no gene assigned.
- D-Fructose [extracellular space] + Phosphoenolpyruvate [cytosol] => D-Fructose 1-phosphate [cytosol] + Pyruvate [cytosol]. D-fructose transport via PEP:Pyr PTS, encoded by unknown genes and (ERR1022439.contigs.RAST.CDS.7361 or ERR1022439.contigs.RAST.CDS.1643) and unknown genes.
- galactitol [extracellular space] + Phosphoenolpyruvate [cytosol] => Galactitol 1-phosphate [cytosol] + Pyruvate [cytosol]. Galactitol transport via PEP:Pyr PTS, encoded by unknown genes and (ERR1022439.contigs.RAST.CDS.1643 or ERR1022439.contigs.RAST.CDS.7361).
- ATP [cytosol] + D-Galactose [extracellular space] + H2O [cytosol] => ADP [cytosol] + D-Galactose [cytosol] + H+ [cytosol] + phosphate [cytosol]. D-galactose transport via ABC system (EC 3.6.3.17), encoded by ERR1022439.contigs.RAST.CDS.682 and ERR1022439.contigs.RAST.CDS.2449 and ERR1022439.contigs.RAST.CDS.2450.
- D-Glucosamine [extracellular space] + Phosphoenolpyruvate [cytosol] => D-Glucosamine 6-phosphate [cytosol] + Pyruvate [cytosol]. D-glucosamine transport via PEP:Pyr PTS, encoded by unknown gene and (ERR1022439.contigs.RAST.CDS.1643 or ERR1022439.contigs.RAST.CDS.7361).
- ATP [cytosol] + D-glucose [extracellular space] + H2O [cytosol] => ADP [cytosol] + D-glucose [cytosol] + H+ [cytosol] + phosphate [cytosol]. D-glucose transport via ABC system (EC 3.6.3.17), encoded by ((ERR1022439.contigs.RAST.CDS.1071 or ERR1022439.contigs.RAST.CDS.4292 or ERR1022439.contigs.RAST.CDS.5789 or ERR1022439.contigs.RAST.CDS.6300 or ERR1022439.contigs.RAST.CDS.3061 or ERR1022439.contigs.RAST.CDS.6656 or ERR1022439.contigs.RAST.CDS.5087 or ERR1022439.contigs.RAST.CDS.5731 or ERR1022439.contigs.RAST.CDS.6849 or ERR1022439.contigs.RAST.CDS.4649 or ERR1022439.contigs.RAST.CDS.7424 or ERR1022439.contigs.RAST.CDS.576 or ERR1022439.contigs.RAST.CDS.6860 or ERR1022439.contigs.RAST.CDS.5799 or ERR1022439.contigs.RAST.CDS.4933 or ERR1022439.contigs.RAST.CDS.2959 or ERR1022439.contigs.RAST.CDS.6351 or ERR1022439.contigs.RAST.CDS.5957) and (ERR1022439.contigs.RAST.CDS.5085 or ERR1022439.contigs.RAST.CDS.7554 or ERR1022439.contigs.RAST.CDS.5955 or ERR1022439.contigs.RAST.CDS.3054 or ERR1022439.contigs.RAST.CDS.4609 or ERR1022439.contigs.RAST.CDS.1069 or ERR1022439.contigs.RAST.CDS.5797) and (ERR1022439.contigs.RAST.CDS.5788 or ERR1022439.contigs.RAST.CDS.5956 or ERR1022439.contigs.RAST.CDS.3060 or ERR1022439.contigs.RAST.CDS.5798 or ERR1022439.contigs.RAST.CDS.465 or ERR1022439.contigs.RAST.CDS.5864 or ERR1022439.contigs.RAST.CDS.7093 or ERR1022439.contigs.RAST.CDS.5296 or ERR1022439.contigs.RAST.CDS.5086 or ERR1022439.contigs.RAST.CDS.6299 or ERR1022439.contigs.RAST.CDS.3419 or ERR1022439.contigs.RAST.CDS.3124 or ERR1022439.contigs.RAST.CDS.2527 or ERR1022439.contigs.RAST.CDS.6859 or ERR1022439.contigs.RAST.CDS.5685 or ERR1022439.contigs.RAST.CDS.7008 or ERR1022439.contigs.RAST.CDS.1119 or ERR1022439.contigs.RAST.CDS.3055 or ERR1022439.contigs.RAST.CDS.1262 or ERR1022439.contigs.RAST.CDS.1070 or ERR1022439.contigs.RAST.CDS.3855 or ERR1022439.contigs.RAST.CDS.3692 or ERR1022439.contigs.RAST.CDS.7472)) or ERR1022439.contigs.RAST.CDS.2126.
- D-glucose [extracellular space] + Phosphoenolpyruvate [cytosol] => D-Glucose 6-phosphate [cytosol] + Pyruvate [cytosol]. D-glucose transport via PEP:Pyr PTS, encoded by unknown genes and ERR1022439.contigs.RAST.CDS.7361) or unknown genes and ERR1022439.contigs.RAST.CDS.7361 and (ERR1022439.contigs.RAST.CDS.7361 or ERR1022439.contigs.RAST.CDS.1643)).
- L-glutamate [extracellular space] + H+ [extracellular space] <=> L-glutamate [cytosol] + H+ [cytosol]. L-glutamate transport via proton symport, reversible, encoded by ERR1022439.contigs.RAST.CDS.5214.
- ATP [cytosol] + Glycyl-L-asparagine [extracellular space] + H2O [cytosol] => ADP [cytosol] + Glycyl-L-asparagine [cytosol] + H+ [cytosol] + phosphate [cytosol]. Glycyl-L-asparagine transport via ABC system, encoded by (ERR1022439.contigs.RAST.CDS.5606 or ERR1022439.contigs.RAST.CDS.3392 or ERR1022439.contigs.RAST.CDS.4271 or ERR1022439.contigs.RAST.CDS.5109 or ERR1022439.contigs.RAST.CDS.5532 or ERR1022439.contigs.RAST.CDS.5636 or ERR1022439.contigs.RAST.CDS.4272 or ERR1022439.contigs.RAST.CDS.2660 or ERR1022439.contigs.RAST.CDS.1365) or (ERR1022439.contigs.RAST.CDS.5530 or ERR1022439.contigs.RAST.CDS.5604 or ERR1022439.contigs.RAST.CDS.5638 or ERR1022439.contigs.RAST.CDS.2657) or (ERR1022439.contigs.RAST.CDS.2659 or ERR1022439.contigs.RAST.CDS.4270 or ERR1022439.contigs.RAST.CDS.3391 or ERR1022439.contigs.RAST.CDS.5108 or ERR1022439.contigs.RAST.CDS.5635 or ERR1022439.contigs.RAST.CDS.5605 or ERR1022439.contigs.RAST.CDS.5531) or (ERR1022439.contigs.RAST.CDS.1361 or ERR1022439.contigs.RAST.CDS.3475) or (ERR1022439.contigs.RAST.CDS.5533 or ERR1022439.contigs.RAST.CDS.3388 or ERR1022439.contigs.RAST.CDS.5602 or ERR1022439.contigs.RAST.CDS.7512 or ERR1022439.contigs.RAST.CDS.2655 or ERR1022439.contigs.RAST.CDS.4266 or ERR1022439.contigs.RAST.CDS.5634).
- ATP [cytosol] + Glycyl-L-aspartate [extracellular space] + H2O [cytosol] => ADP [cytosol] + Glycyl-L-aspartate [cytosol] + H+ [cytosol] + phosphate [cytosol]. Glycyl-L-aspartate transport via ABC system, encoded by (ERR1022439.contigs.RAST.CDS.1365 or ERR1022439.contigs.RAST.CDS.5636 or ERR1022439.contigs.RAST.CDS.5532 or ERR1022439.contigs.RAST.CDS.5109 or ERR1022439.contigs.RAST.CDS.2660 or ERR1022439.contigs.RAST.CDS.4272 or ERR1022439.contigs.RAST.CDS.3392 or ERR1022439.contigs.RAST.CDS.5606 or ERR1022439.contigs.RAST.CDS.4271) or (ERR1022439.contigs.RAST.CDS.5638 or ERR1022439.contigs.RAST.CDS.5604 or ERR1022439.contigs.RAST.CDS.5530 or ERR1022439.contigs.RAST.CDS.2657) or (ERR1022439.contigs.RAST.CDS.2659 or ERR1022439.contigs.RAST.CDS.4270 or ERR1022439.contigs.RAST.CDS.3391 or ERR1022439.contigs.RAST.CDS.5605 or ERR1022439.contigs.RAST.CDS.5635 or ERR1022439.contigs.RAST.CDS.5108 or ERR1022439.contigs.RAST.CDS.5531) or (ERR1022439.contigs.RAST.CDS.3475 or ERR1022439.contigs.RAST.CDS.1361) or (ERR1022439.contigs.RAST.CDS.5602 or ERR1022439.contigs.RAST.CDS.7512 or ERR1022439.contigs.RAST.CDS.3388 or ERR1022439.contigs.RAST.CDS.5533 or ERR1022439.contigs.RAST.CDS.2655 or ERR1022439.contigs.RAST.CDS.4266 or ERR1022439.contigs.RAST.CDS.5634).
- ATP [cytosol] + glycine betaine [extracellular space] + H2O [cytosol] => ADP [cytosol] + glycine betaine [cytosol] + H+ [cytosol] + phosphate [cytosol]. Glycine betaine transport via ABC system, encoded by ERR1022439.contigs.RAST.CDS.5352.
- ATP [cytosol] + Glycerol 3-phosphate [extracellular space] + H2O [cytosol] => ADP [cytosol] + Glycerol 3-phosphate [cytosol] + H+ [cytosol] + phosphate [cytosol]. sn-Glycerol 3-phosphate transport via ABC system (EC 3.6.3.20), encoded by (ERR1022439.contigs.RAST.CDS.4380 or ERR1022439.contigs.RAST.CDS.200 or ERR1022439.contigs.RAST.CDS.7667) or ERR1022439.contigs.RAST.CDS.1831.
- ATP [cytosol] + Gly-Cys [extracellular space] + H2O [cytosol] => ADP [cytosol] + Gly-Cys [cytosol] + H+ [cytosol] + phosphate [cytosol]. Gly-Cys ABC transporter, encoded by (ERR1022439.contigs.RAST.CDS.5606 or ERR1022439.contigs.RAST.CDS.3392 or ERR1022439.contigs.RAST.CDS.4271 or ERR1022439.contigs.RAST.CDS.5109 or ERR1022439.contigs.RAST.CDS.5636 or ERR1022439.contigs.RAST.CDS.5532 or ERR1022439.contigs.RAST.CDS.2660 or ERR1022439.contigs.RAST.CDS.4272 or ERR1022439.contigs.RAST.CDS.1365) or (ERR1022439.contigs.RAST.CDS.2657 or ERR1022439.contigs.RAST.CDS.5638 or ERR1022439.contigs.RAST.CDS.5530 or ERR1022439.contigs.RAST.CDS.5604) or (ERR1022439.contigs.RAST.CDS.3391 or ERR1022439.contigs.RAST.CDS.4270 or ERR1022439.contigs.RAST.CDS.2659 or ERR1022439.contigs.RAST.CDS.5531 or ERR1022439.contigs.RAST.CDS.5108 or ERR1022439.contigs.RAST.CDS.5635 or ERR1022439.contigs.RAST.CDS.5605) or (ERR1022439.contigs.RAST.CDS.3475 or ERR1022439.contigs.RAST.CDS.1361) or (ERR1022439.contigs.RAST.CDS.5602 or ERR1022439.contigs.RAST.CDS.7512 or ERR1022439.contigs.RAST.CDS.5533 or ERR1022439.contigs.RAST.CDS.3388 or ERR1022439.contigs.RAST.CDS.2655 or ERR1022439.contigs.RAST.CDS.4266 or ERR1022439.contigs.RAST.CDS.5634).
- ATP [cytosol] + Glycyl-L-glutamine [extracellular space] + H2O [cytosol] => ADP [cytosol] + Glycyl-L-glutamine [cytosol] + H+ [cytosol] + phosphate [cytosol]. Glycyl-L-glutamine transport via ABC system, encoded by (ERR1022439.contigs.RAST.CDS.1365 or ERR1022439.contigs.RAST.CDS.5109 or ERR1022439.contigs.RAST.CDS.5636 or ERR1022439.contigs.RAST.CDS.5532 or ERR1022439.contigs.RAST.CDS.2660 or ERR1022439.contigs.RAST.CDS.4272 or ERR1022439.contigs.RAST.CDS.5606 or ERR1022439.contigs.RAST.CDS.3392 or ERR1022439.contigs.RAST.CDS.4271) or (ERR1022439.contigs.RAST.CDS.5530 or ERR1022439.contigs.RAST.CDS.5604 or ERR1022439.contigs.RAST.CDS.5638 or ERR1022439.contigs.RAST.CDS.2657) or (ERR1022439.contigs.RAST.CDS.4270 or ERR1022439.contigs.RAST.CDS.3391 or ERR1022439.contigs.RAST.CDS.2659 or ERR1022439.contigs.RAST.CDS.5635 or ERR1022439.contigs.RAST.CDS.5605 or ERR1022439.contigs.RAST.CDS.5108 or ERR1022439.contigs.RAST.CDS.5531) or (ERR1022439.contigs.RAST.CDS.1361 or ERR1022439.contigs.RAST.CDS.3475) or (ERR1022439.contigs.RAST.CDS.5634 or ERR1022439.contigs.RAST.CDS.4266 or ERR1022439.contigs.RAST.CDS.5533 or ERR1022439.contigs.RAST.CDS.3388 or ERR1022439.contigs.RAST.CDS.5602 or ERR1022439.contigs.RAST.CDS.7512 or ERR1022439.contigs.RAST.CDS.2655).
- ATP [cytosol] + Glycyl-L-glutamate [extracellular space] + H2O [cytosol] => ADP [cytosol] + Glycyl-L-glutamate [cytosol] + H+ [cytosol] + phosphate [cytosol]. Glycyl-L-glutamate transport via ABC system, encoded by (ERR1022439.contigs.RAST.CDS.4271 or ERR1022439.contigs.RAST.CDS.5606 or ERR1022439.contigs.RAST.CDS.3392 or ERR1022439.contigs.RAST.CDS.4272 or ERR1022439.contigs.RAST.CDS.2660 or ERR1022439.contigs.RAST.CDS.5109 or ERR1022439.contigs.RAST.CDS.5636 or ERR1022439.contigs.RAST.CDS.5532 or ERR1022439.contigs.RAST.CDS.1365) or (ERR1022439.contigs.RAST.CDS.5604 or ERR1022439.contigs.RAST.CDS.5530 or ERR1022439.contigs.RAST.CDS.5638 or ERR1022439.contigs.RAST.CDS.2657) or (ERR1022439.contigs.RAST.CDS.5605 or ERR1022439.contigs.RAST.CDS.5635 or ERR1022439.contigs.RAST.CDS.5108 or ERR1022439.contigs.RAST.CDS.5531 or ERR1022439.contigs.RAST.CDS.4270 or ERR1022439.contigs.RAST.CDS.3391 or ERR1022439.contigs.RAST.CDS.2659) or (ERR1022439.contigs.RAST.CDS.1361 or ERR1022439.contigs.RAST.CDS.3475) or (ERR1022439.contigs.RAST.CDS.7512 or ERR1022439.contigs.RAST.CDS.5602 or ERR1022439.contigs.RAST.CDS.3388 or ERR1022439.contigs.RAST.CDS.5533 or ERR1022439.contigs.RAST.CDS.2655 or ERR1022439.contigs.RAST.CDS.5634 or ERR1022439.contigs.RAST.CDS.4266).
- Glycylleucine [extracellular space] + H+ [extracellular space] => Glycylleucine [cytosol] + H+ [cytosol]. Transport of Glycylleucine by the Apical Pept1 Amino Acid Transporters, encoded by (ERR1022439.contigs.RAST.CDS.5109 or ERR1022439.contigs.RAST.CDS.5636 or ERR1022439.contigs.RAST.CDS.5532 or ERR1022439.contigs.RAST.CDS.2660 or ERR1022439.contigs.RAST.CDS.4272 or ERR1022439.contigs.RAST.CDS.1365 or ERR1022439.contigs.RAST.CDS.5606 or ERR1022439.contigs.RAST.CDS.3392 or ERR1022439.contigs.RAST.CDS.4271) or (ERR1022439.contigs.RAST.CDS.5638 or ERR1022439.contigs.RAST.CDS.5530 or ERR1022439.contigs.RAST.CDS.5604 or ERR1022439.contigs.RAST.CDS.2657) or (ERR1022439.contigs.RAST.CDS.5531 or ERR1022439.contigs.RAST.CDS.5635 or ERR1022439.contigs.RAST.CDS.5108 or ERR1022439.contigs.RAST.CDS.5605 or ERR1022439.contigs.RAST.CDS.2659 or ERR1022439.contigs.RAST.CDS.3391 or ERR1022439.contigs.RAST.CDS.4270) or (ERR1022439.contigs.RAST.CDS.3475 or ERR1022439.contigs.RAST.CDS.1361) or (ERR1022439.contigs.RAST.CDS.5634 or ERR1022439.contigs.RAST.CDS.4266 or ERR1022439.contigs.RAST.CDS.7512 or ERR1022439.contigs.RAST.CDS.5602 or ERR1022439.contigs.RAST.CDS.5533 or ERR1022439.contigs.RAST.CDS.3388 or ERR1022439.contigs.RAST.CDS.2655).